A KEGG organism pathway
Organism: Nocardioides aromaticivorans (Prokaryotes > Bacteria > Actinomycetota > Nocardioides)
The steps and any description are KEGG's general ones. This genome's genes are matched to them by orthology.

## Reaction sequence 1 (genes listed for only part of it)
(1) L-Glutamate => 4-Aminobutanoate. Reaction R00261. No gene is listed for this step.
(2) 4-Aminobutanoate <=> Succinate semialdehyde. 4-Aminobutanoate + 2-Oxoglutarate <=> Succinate semialdehyde + L-Glutamate (R01648, EC 2.6.1.19). Catalysed by 4-aminobutyrate aminotransferase / (S)-3-amino-2-methylpropionate transaminase / 5-aminovalerate transaminase: gabT (CFH99_02190).
(3) Succinate semialdehyde => Succinate. Succinate semialdehyde + NAD+ + H2O <=> Succinate + NADH + H+ (R00713, EC 1.2.1.16). Catalysed by succinate-semialdehyde dehydrogenase / glutarate-semialdehyde dehydrogenase: CFH99_02200, CFH99_04950, gabD2 (CFH99_06135), gabD2 (CFH99_18155), gabD2 (CFH99_19285), CFH99_22755, CFH99_23575, CFH99_24785. Alternatively: Succinate semialdehyde + NADP+ + H2O <=> Succinate + NADPH + H+ (R00714, EC 1.2.1.16, 1.2.1.79). Catalysed by succinate-semialdehyde dehydrogenase / glutarate-semialdehyde dehydrogenase: CFH99_02200, CFH99_04950, gabD2, CFH99_22755, CFH99_23575, CFH99_24785.

## Further reactions
  Acetyl-CoA <=> Acetoacetyl-CoA. 2 Acetyl-CoA <=> CoA + Acetoacetyl-CoA (R00238, EC 2.3.1.9). Catalysed by acetyl-CoA C-acetyltransferase: CFH99_01075, CFH99_04325, CFH99_08100, CFH99_10055, CFH99_11450, CFH99_13350.
  (S)-3-Hydroxy-3-methylglutaryl-CoA => Acetoacetate + Acetyl-CoA. (S)-3-Hydroxy-3-methylglutaryl-CoA <=> Acetyl-CoA + Acetoacetate (R01360, EC 4.1.3.4). Catalysed by hydroxymethylglutaryl-CoA lyase: CFH99_23390.
  Acetoacetate <=> Acetoacetyl-CoA. Succinyl-CoA + Acetoacetate <=> Succinate + Acetoacetyl-CoA (R00410, EC 2.8.3.5). Catalysed by 3-oxoacid CoA-transferase subunit A: CFH99_02430; 3-oxoacid CoA-transferase subunit B: CFH99_02425.
  Succinate <=> Fumarate. Quinone + Succinate <=> Hydroquinone + Fumarate (R02164, EC 1.3.5.1). Catalysed by succinate dehydrogenase flavoprotein subunit: sdhA (CFH99_18940); succinate dehydrogenase iron-sulfur subunit: CFH99_18945; succinate dehydrogenase cytochrome b subunit: CFH99_18935.
  Pyruvate => (S)-2-Acetolactate. (S)-2-Acetolactate + CO2 <=> 2 Pyruvate (R00226, EC 2.2.1.6). Catalysed by acetolactate synthase I/II/III large subunit: CFH99_17715; acetolactate synthase I/III small subunit: CFH99_17710.
  (R)-Acetoin <=> (R,R)-Butane-2,3-diol. (R,R)-Butane-2,3-diol + NAD+ <=> (R)-Acetoin + NADH + H+ (R02946, EC 1.1.1.4). Catalysed by (R,R)-butanediol dehydrogenase / meso-butanediol dehydrogenase / diacetyl reductase: CFH99_19815, CFH99_22660; meso-butanediol dehydrogenase / (S,S)-butanediol dehydrogenase / diacetyl reductase: CFH99_17365.
  Diacetyl => (R)-Acetoin. (R)-Acetoin + NAD+ <=> Diacetyl + NADH + H+ (R02855, EC 1.1.1.303). Catalysed by (R,R)-butanediol dehydrogenase / meso-butanediol dehydrogenase / diacetyl reductase: CFH99_19815, CFH99_22660; meso-butanediol dehydrogenase / (S,S)-butanediol dehydrogenase / diacetyl reductase: CFH99_17365.
  Diacetyl => (S)-Acetoin. Diacetyl + NADH + H+ <=> (S)-Acetoin + NAD+ (R09078, EC 1.1.1.304). Catalysed by meso-butanediol dehydrogenase / (S,S)-butanediol dehydrogenase / diacetyl reductase: CFH99_17365.
  (S)-Acetoin <=> (S,S)-Butane-2,3-diol. (S,S)-Butane-2,3-diol + NAD+ <=> (S)-Acetoin + NADH + H+ (R03707, EC 1.1.1.76). Catalysed by meso-butanediol dehydrogenase / (S,S)-butanediol dehydrogenase / diacetyl reductase: CFH99_17365.
  Pyruvate => Acetyl-CoA. 2 Reduced ferredoxin + Acetyl-CoA + CO2 + 2 H+ <=> 2 Oxidized ferredoxin + Pyruvate + CoA (R01196, EC 1.2.7.11). Catalysed by 2-oxoglutarate/2-oxoacid ferredoxin oxidoreductase subunit alpha: CFH99_03480; 2-oxoglutarate/2-oxoacid ferredoxin oxidoreductase subunit beta: CFH99_03475.
  Butanal => Butanoyl-CoA. Butanal + CoA + NAD+ <=> Butanoyl-CoA + NADH + H+ (R01172, EC 1.2.1.10). Catalysed by acetaldehyde dehydrogenase: CFH99_00770, CFH99_13575.
  Crotonoyl-CoA <=> (S)-3-Hydroxybutanoyl-CoA. (S)-3-Hydroxybutanoyl-CoA <=> Crotonoyl-CoA + H2O (R03026, EC 4.2.1.17). Catalysed by enoyl-CoA hydratase: CFH99_08870, CFH99_16765; 3-hydroxyacyl-CoA dehydrogenase / enoyl-CoA hydratase / 3-hydroxybutyryl-CoA epimerase: CFH99_01080.
  (S)-3-Hydroxybutanoyl-CoA <=> Acetoacetyl-CoA. (S)-3-Hydroxybutanoyl-CoA + NAD+ <=> Acetoacetyl-CoA + NADH + H+ (R01975, EC 1.1.1.35). Catalysed by 3-hydroxyacyl-CoA dehydrogenase / enoyl-CoA hydratase / 3-hydroxybutyryl-CoA epimerase: CFH99_01080.
  (S)-3-Hydroxybutanoyl-CoA <=> Acetoacetyl-CoA. (S)-3-Hydroxybutanoyl-CoA + NADP+ <=> Acetoacetyl-CoA + NADPH + H+ (R01976, EC 1.1.1.157). Catalysed by 3-hydroxybutyryl-CoA dehydrogenase: CFH99_09990, CFH99_21785.
  (S)-3-Hydroxybutanoyl-CoA <=> (R)-3-Hydroxybutanoyl-CoA (R03276, EC 5.1.2.3). Catalysed by 3-hydroxyacyl-CoA dehydrogenase / enoyl-CoA hydratase / 3-hydroxybutyryl-CoA epimerase: CFH99_01080.
  Crotonoyl-CoA => Butanoyl-CoA. Butanoyl-CoA + NADP+ <=> Crotonoyl-CoA + NADPH + H+ (R09738, EC 1.3.1.86). Catalysed by crotonyl-CoA reductase: ccrA (CFH99_10030).
  (R)-3-Hydroxybutanoyl-CoA <=> Poly-beta-hydroxybutyrate. n (R)-3-Hydroxybutanoyl-CoA <=> Poly-beta-hydroxybutyrate + n CoA (R04254, EC 2.3.1.304). Catalysed by poly[(R)-3-hydroxyalkanoate] polymerase subunit PhaC: CFH99_06175, CFH99_09145, CFH99_09665, CFH99_21465.
  meso-2,3-Butanediol <=> (S)-Acetoin. meso-2,3-Butanediol + NAD+ <=> (S)-Acetoin + NADH + H+ (R10504, EC 1.1.1.-). Catalysed by (R,R)-butanediol dehydrogenase / meso-butanediol dehydrogenase / diacetyl reductase: CFH99_19815, CFH99_22660.
  meso-2,3-Butanediol <=> (R)-Acetoin. meso-2,3-Butanediol + NAD+ <=> (R)-Acetoin + NADH + H+ (R10505, EC 1.1.1.-). Catalysed by meso-butanediol dehydrogenase / (S,S)-butanediol dehydrogenase / diacetyl reductase: CFH99_17365.

This pathway is Butanoate metabolism - Nocardioides aromaticivorans.
KEGG pathway naro00650
Class: Metabolism > Carbohydrate metabolism
